# Cell wall organisation > cellulose > cellulose synthase complex (CSC) > microtubule-dependent CSC insertion > regulatory protein (CSI)

Organism: Vanilla planifolia
Source: MapMan bin assignment (PLAZA 5.0)

Genes assigned to this bin (1):
- HPP92_013081

Identifier: 21.1.1.4.2
Parent bin: Cell wall organisation > cellulose > cellulose synthase complex (CSC) > microtubule-dependent CSC insertion
